L-serine biosynthesis in Niallia nealsonii

Class: Amino-acid biosynthesis. Proteins placed by automatic annotation (unreviewed entries).

Sub-pathway: L-serine from 3-phospho-D-glycerate
Step 1 of 3: phosphoglycerate dehydrogenase (EC 1.1.1.95); 2-oxoglutarate reductase (EC 1.1.1.399). Genes: CWS01_12180 (A0A2N0Z1H8)
  (2R)-3-phosphoglycerate + NAD(+) = 3-phosphooxypyruvate + NADH + H(+) [RHEA:12641]
  (R)-2-hydroxyglutarate + NAD(+) = 2-oxoglutarate + NADH + H(+) [RHEA:49612]
Step 2 of 3: phosphoserine transaminase (EC 2.6.1.52). Genes: serC (CWS01_00995, A0A2N0Z7G7)
  O-phospho-L-serine + 2-oxoglutarate = 3-phosphooxypyruvate + L-glutamate [RHEA:14329]
  4-(phosphooxy)-L-threonine + 2-oxoglutarate = (R)-3-hydroxy-2-oxo-4-phosphooxybutanoate + L-glutamate [RHEA:16573]
